L-serine biosynthesis in Flagellimonas flava

Class: Amino-acid biosynthesis. Proteins placed by automatic annotation (unreviewed entries).

Sub-pathway: L-serine from 3-phospho-D-glycerate
Step 1 of 3: phosphoglycerate dehydrogenase (EC 1.1.1.95); 2-oxoglutarate reductase (EC 1.1.1.399). Genes: SAMN04488116_0486 (A0A1M5I7C8)
  (2R)-3-phosphoglycerate + NAD(+) = 3-phosphooxypyruvate + NADH + H(+) [RHEA:12641]
  (R)-2-hydroxyglutarate + NAD(+) = 2-oxoglutarate + NADH + H(+) [RHEA:49612]
Step 2 of 3: phosphoserine transaminase (EC 2.6.1.52). Genes: serC (SAMN04488116_0997, A0A1M5IXX3)
  O-phospho-L-serine + 2-oxoglutarate = 3-phosphooxypyruvate + L-glutamate [RHEA:14329]
  4-(phosphooxy)-L-threonine + 2-oxoglutarate = (R)-3-hydroxy-2-oxo-4-phosphooxybutanoate + L-glutamate [RHEA:16573]
